A KEGG organism pathway
Organism: Piscinibacter gummiphilus (Prokaryotes > Bacteria > Betaproteobacteria > Piscinibacter)
Derived from the reference map by orthology, which does not show that the pathway is active here.

## Reactions
* L-Asparaginyl-tRNA(Asn) => L-Aspartyl-tRNA(Asn). L-Asparaginyl-tRNA(Asn) + L-Glutamate + Orthophosphate + ADP <=> L-Aspartyl-tRNA(Asn) + L-Glutamine + ATP + H2O (R04212, EC 6.3.5.6). Catalysed by aspartyl-tRNA(Asn)/glutamyl-tRNA(Gln) amidotransferase subunit A: A4W93_12970, A4W93_13350; aspartyl-tRNA(Asn)/glutamyl-tRNA(Gln) amidotransferase subunit B: gatB (A4W93_01080).
* Glutaminyl-tRNA => L-Glutamyl-tRNA(Gln). Glutaminyl-tRNA + L-Glutamate + Orthophosphate + ADP <=> L-Glutamyl-tRNA(Gln) + L-Glutamine + ATP + H2O (R03905, EC 6.3.5.7). Catalysed by aspartyl-tRNA(Asn)/glutamyl-tRNA(Gln) amidotransferase subunit A: A4W93_12970, A4W93_13350; aspartyl-tRNA(Asn)/glutamyl-tRNA(Gln) amidotransferase subunit B: gatB.
* L-Glutamate => L-Glutamyl-tRNA(Glu). tRNA(Glu) + L-Glutamate + ATP <=> L-Glutamyl-tRNA(Glu) + Diphosphate + AMP (R05578, EC 6.1.1.17). Catalysed by glutamyl-tRNA synthetase: A4W93_11705.

## Other genes on the map
* A4W93_11710: tRNA-Ala [K14218]
* A4W93_18425: tRNA-Ala [K14218]
* A4W93_25945: tRNA-Ala [K14218]
* A4W93_25970: tRNA-Ala [K14218]
* A4W93_25995: tRNA-Ala [K14218]
* A4W93_06365: tRNA-Arg [K14219]
* A4W93_06785: tRNA-Arg [K14219]
* A4W93_06805: tRNA-Arg [K14219]
* A4W93_13465: tRNA-Arg [K14219]
* A4W93_20655: tRNA-Arg [K14219]
* A4W93_28300: tRNA-Arg [K14219]
* A4W93_12765: tRNA-Asn [K14220]
* A4W93_09875: tRNA-Asp [K14221]
* A4W93_11720: tRNA-Asp [K14221]
* A4W93_10855: tRNA-Cys [K14222]
* A4W93_04950: tRNA-Gln [K14223]
* A4W93_06810: tRNA-Glu [K14224]
* A4W93_11715: tRNA-Glu [K14224]
* A4W93_02505: tRNA-Gly [K14225]
* A4W93_09870: tRNA-Gly [K14225]
* A4W93_10850: tRNA-Gly [K14225]
* A4W93_10860: tRNA-Gly [K14225]
* A4W93_11970: tRNA-Gly [K14225]
* A4W93_09895: tRNA-His [K14226]
* A4W93_16520: tRNA-His [K14226]
* A4W93_25950: tRNA-Ile [K14227]
* A4W93_25975: tRNA-Ile [K14227]
* A4W93_26000: tRNA-Ile [K14227]
* A4W93_09445: tRNA-Leu [K14228]
* A4W93_09880: tRNA-Leu [K14228]
* A4W93_10825: tRNA-Leu [K14228]
* A4W93_12775: tRNA-Leu [K14228]
* A4W93_12950: tRNA-Leu [K14228]
* A4W93_20625: tRNA-Leu [K14228]
* A4W93_11360: tRNA-Lys [K14229]
* A4W93_11365: tRNA-Lys [K14229]
* A4W93_28305: tRNA-Lys [K14229]
* A4W93_02745: tRNA-Met [K14230]
* A4W93_05020: tRNA-Met [K14230]
* A4W93_24150: tRNA-Met [K14230]
* A4W93_27135: tRNA-Phe [K14231]
* A4W93_09890: tRNA-Pro [K14232]
* A4W93_13460: tRNA-Pro [K14232]
* A4W93_13850: tRNA-Pro [K14232]
* A4W93_24460: tRNA-Pro [K14232]
* A4W93_09900: tRNA-Ser [K14233]
* A4W93_10310: tRNA-Ser [K14233]
* A4W93_14295: tRNA-Ser [K14233]
* A4W93_17660: tRNA-Ser [K14233]
* A4W93_22985: tRNA-Ser [K14233]
* A4W93_02510: tRNA-Thr [K14234]
* A4W93_19635: tRNA-Thr [K14234]
* A4W93_21805: tRNA-Thr [K14234]
* A4W93_02520: tRNA-Trp [K14235]
* A4W93_02500: tRNA-Tyr [K14236]
* A4W93_12350: tRNA-Val [K14237]
* A4W93_15465: tRNA-Val [K14237]
* A4W93_16530: tRNA-Val [K14237]
* A4W93_01085: aspartyl/glutamyl-tRNA amidotransferase subunit
* A4W93_01090: asparaginyl/glutamyl-tRNA amidotransferase subunit

Name of this pathway: Aminoacyl-tRNA biosynthesis - Piscinibacter gummiphilus
KEGG pathway rgu00970
Class: Genetic Information Processing > Translation
